Organism: Physcomitrium patens
Source: MapMan bin assignment (MapMan store resource 542)

Genes assigned to this bin (2):
- pp3c18_1400v3.1
- pp3c21_20640v3.1

MapMan bin: Multi-process regulation > phosphatidylinositol and inositol phosphate system > degradation > 5-phosphatase activities > type-IV inositol-polyphosphate 5-phosphatase
Identifier: 27.6.2.3.3
Parent bin: Multi-process regulation > phosphatidylinositol and inositol phosphate system > degradation > 5-phosphatase activities
